Organism: Carpinus fangiana
Source: MapMan bin assignment (PLAZA 5.0)

Genes assigned to this bin (2):
- Cfa009434
- Cfa006032

MapMan bin: Cytoskeleton organisation > microfilament network > actin-membrane compartment interaction > NET-type actin-membrane nexus protein families > actin-binding protein (NET3)
Identifier: 20.2.5.1.3
Parent bin: Cytoskeleton organisation > microfilament network > actin-membrane compartment interaction > NET-type actin-membrane nexus protein families
